MapMan bin: RNA biosynthesis > RNA polymerase II-dependent transcription > transcription co-activation > MEDIATOR complex > regulatory kinase module > component CDK8
Species: Oryza sativa Japonica Group
Database: MapMan bin assignment (MapMan store resource 541)
Identifier: 15.3.4.4.4.3
Parent bin: RNA biosynthesis > RNA polymerase II-dependent transcription > transcription co-activation > MEDIATOR complex > regulatory kinase module

Genes assigned to this bin (1):
- LOC4349519 (cyclin-dependent kinase E-1-like)
